A KEGG organism pathway
Organism: Neodiprion fabricii (Eukaryotes > Animals > Insects > Hymenoptera)
Projected from a reference pathway through KEGG orthologs, so not all of it need apply to this organism.

## Interactions and regulation (reference wiring, genes placed by orthology)
- 124176720 [CSNK1E] changes state to 124176720 [CSNK1E].
- 124176720 [CSNK1E] changes state to 124176720 [CSNK1E].
- 124176720 [CSNK1E] inhibits the complex of cyc + Clk.
- The complex of cyc + Clk induces expression of cwo and Pdp1.
- Pdp1 induces expression of Clk and cyc.

## Genes
- 124176720: casein kinase I [K08960; EC 2.7.11.1]
- Lsm12a (124181361): protein LSM12 homolog [K23643]
- tyf (124178797): uncharacterized protein LOC124178797 isoform X1 [K23644]
- Clk (124176993): circadian locomoter output cycles protein kaput [K02223; EC 2.3.1.48]
- cyc (124186390): aryl hydrocarbon receptor nuclear translocator-like protein 1 isoform X1 [K02296]
- cwo (124181731): hairy/enhancer-of-split related with YRPW motif-like protein isoform X1 [K27237]
- Pdp1 (124187153): thyrotroph embryonic factor isoform X1 [K09057]
- 124185072: glycogen synthase kinase-3 beta isoform X1 [K03083; EC 2.7.11.26]

This pathway is Circadian rhythm - fly - Neodiprion fabricii.
KEGG pathway nfb04711
Class: Organismal Systems > Environmental adaptation

Circadian rhythm is an internal biological clock, which enables to sustain an approximately 24-hour rhythm in the absence of environmental cues. In the fruit fly Drosophila melanogaster, seven genes that contribute to the central clock function are known: period (per), timeless (tim), Clock (Clk), cycle (cyc), vrille (vri), double-time (dbt), and shaggy (sgg). The core of the circadian clock consists of molecular feedback loops where per and tim gene products (PER and TIM proteins) eventually turn off their own transcription. The CLK/CYC heterodimer activates transcription of per and tim genes, while the PER and TIM repressor proteins accumulate in the cytoplasm. After nuclear entry of PER and TIM, transcription is inhibited by direct binding of the PER/TIM heterodimer to the CLK/CYC heterodimer. This shutoff lasts until the PER and TIM proteins are degraded allowing a new round of transcription to occur.
